Pentose phosphate pathway - Mugil cephalus (flathead mullet)
KEGG pathway mcep00030
Organism: Mugil cephalus (flathead mullet) (Eukaryotes > Animals > Fishes > other Teleostei)
Genes are placed on KEGG's reference pathway by orthology. The organism may not use every step.
Class: Metabolism > Carbohydrate metabolism

The pentose phosphate pathway is a process of glucose turnover that produces NADPH as reducing equivalents and pentoses as essential parts of nucleotides. There are two different phases in the pathway. One is irreversible oxidative phase in which glucose-6P is converted to ribulose-5P by oxidative decarboxylation, and NADPH is generated. The other is reversible non-oxidative phase in which phosphorylated sugars are interconverted to generate xylulose-5P, ribulose-5P, and ribose-5P. Phosphoribosyl pyrophosphate (PRPP) formed from ribose-5P is an activated compound used in the biosynthesis of histidine and purine/pyrimidine nucleotides. This pathway map also shows the Entner-Doudoroff pathway where 6-P-gluconate is dehydrated and then cleaved into pyruvate and glyceraldehyde-3P.

[Pentose phosphate pathway (Pentose phosphate cycle) (module M00004, complete in this genome)]
1) beta-D-Glucose 6-phosphate => D-Glucono-1,5-lactone 6-phosphate. beta-D-Glucose 6-phosphate + NADP+ <=> D-Glucono-1,5-lactone 6-phosphate + NADPH + H+ (R02736, EC 1.1.1.363, 1.1.1.49). Catalysed by glucose-6-phosphate 1-dehydrogenase: g6pd (124995458), 125015300; hexose-6-phosphate dehydrogenase: h6pd (125006267). Alternatively: beta-D-Glucose 6-phosphate + NAD+ <=> D-Glucono-1,5-lactone 6-phosphate + NADH + H+ (R10907, EC 1.1.1.363). Catalysed by glucose-6-phosphate 1-dehydrogenase: g6pd, 125015300.
2) D-Glucono-1,5-lactone 6-phosphate => 6-Phospho-D-gluconate. D-Glucono-1,5-lactone 6-phosphate + H2O <=> 6-Phospho-D-gluconate (R02035, EC 3.1.1.31). Catalysed by 6-phosphogluconolactonase: pgls (124997438); hexose-6-phosphate dehydrogenase: h6pd.
3) 6-Phospho-D-gluconate => D-Ribulose 5-phosphate. 6-Phospho-D-gluconate + NADP+ <=> D-Ribulose 5-phosphate + CO2 + NADPH + H+ (R01528, EC 1.1.1.44). Catalysed by 6-phosphogluconate dehydrogenase: pgd (125004600). Alternatively: 6-Phospho-D-gluconate + NAD+ <=> D-Ribulose 5-phosphate + CO2 + NADH + H+ (R10221, EC 1.1.1.343). Catalysed by 6-phosphogluconate dehydrogenase: pgd.
4) D-Ribulose 5-phosphate <=> D-Xylulose 5-phosphate (R01529, EC 5.1.3.1). Catalysed by ribulose-phosphate 3-epimerase: rpe (125018196).
5) From the product of step 3: D-Ribulose 5-phosphate <=> D-Ribose 5-phosphate. D-Ribose 5-phosphate <=> D-Ribulose 5-phosphate (R01056, EC 5.3.1.6). Catalysed by ribose 5-phosphate isomerase A: rpia (125023294).
6) D-Ribose 5-phosphate + D-Xylulose 5-phosphate <=> Sedoheptulose 7-phosphate + D-Glyceraldehyde 3-phosphate. Sedoheptulose 7-phosphate + D-Glyceraldehyde 3-phosphate <=> D-Ribose 5-phosphate + D-Xylulose 5-phosphate (R01641, EC 2.2.1.1). Catalysed by transketolase: 125007203, tktb (125012753), 125024131.
7) Sedoheptulose 7-phosphate + D-Glyceraldehyde 3-phosphate <=> D-Erythrose 4-phosphate + D-Fructose 6-phosphate (R08575, EC 2.2.1.2). Catalysed by transaldolase: taldo1 (125005669).
8) D-Erythrose 4-phosphate + D-Xylulose 5-phosphate <=> D-Fructose 6-phosphate + D-Glyceraldehyde 3-phosphate. D-Fructose 6-phosphate + D-Glyceraldehyde 3-phosphate <=> D-Erythrose 4-phosphate + D-Xylulose 5-phosphate (R01067, EC 2.2.1.1). Catalysed by transketolase: 125007203, tktb, 125024131.
9) D-Fructose 6-phosphate <=> alpha-D-Glucose 6-phosphate. alpha-D-Glucose 6-phosphate <=> D-Fructose 6-phosphate (R13199, EC 5.3.1.9). Catalysed by glucose-6-phosphate isomerase: gpib (125005857), gpia (125014942).
10) alpha-D-Glucose 6-phosphate <=> beta-D-Glucose 6-phosphate (R02739, EC 5.3.1.9). Catalysed by glucose-6-phosphate isomerase: gpib, gpia.

[Further reactions]
- D-Fructose 6-phosphate => D-Fructose 1,6-bisphosphate. ATP + D-Fructose 6-phosphate <=> ADP + D-Fructose 1,6-bisphosphate (R00756, EC 2.7.1.11). Catalysed by 6-phosphofructokinase 1: pfkpa (124995550), pfkmb (125007239), 125010337, 125017551, pfkla (125017556).
- D-Fructose 1,6-bisphosphate <=> D-Glyceraldehyde 3-phosphate. D-Fructose 1,6-bisphosphate <=> Glycerone phosphate + D-Glyceraldehyde 3-phosphate (R01068, EC 4.1.2.13). Catalysed by fructose-bisphosphate aldolase, class I: aldob (125007767), aldoca (125014163), aldocb (125020894), aldoab (125022039).
- D-Ribose 5-phosphate <=> 5-Phospho-alpha-D-ribose 1-diphosphate. ATP + D-Ribose 5-phosphate <=> AMP + 5-Phospho-alpha-D-ribose 1-diphosphate (R01049, EC 2.7.6.1). Catalysed by ribose-phosphate pyrophosphokinase: 125000558, prps1b (125008070).
- D-Fructose 1,6-bisphosphate => D-Fructose 6-phosphate. D-Fructose 1,6-bisphosphate + H2O <=> D-Fructose 6-phosphate + Orthophosphate (R00762, EC 3.1.3.11). Catalysed by fructose-1,6-bisphosphatase I: fbp1b (124996957), fbp2 (125012091), fbp1a (125012731).
- alpha-D-Glucose 6-phosphate <=> beta-D-Fructose 6-phosphate (R02740, EC 5.3.1.9). Catalysed by glucose-6-phosphate isomerase: gpib, gpia.
- D-Gluconic acid => 6-Phospho-D-gluconate. ATP + D-Gluconic acid <=> ADP + 6-Phospho-D-gluconate (R01737, EC 2.7.1.12). Catalysed by gluconokinase: 125011673.
- D-Glycerate => 2-Phospho-D-glycerate. D-Glycerate + ATP <=> 2-Phospho-D-glycerate + ADP (R08572, EC 2.7.1.165). Catalysed by glycerate 2-kinase: glyctk (125006398).
- D-Glucono-1,5-lactone => D-Gluconic acid. D-Glucono-1,5-lactone + H2O <=> D-Gluconic acid (R01519, EC 3.1.1.17). Catalysed by gluconolactonase: rgn (125000923).
- D-Ribose <=> D-Ribose 5-phosphate. ATP + D-Ribose <=> ADP + D-Ribose 5-phosphate (R01051, EC 2.7.1.15). Catalysed by ribokinase: rbks (125023266).
- alpha-D-Ribose 1-phosphate <=> D-Ribose 5-phosphate (R01057, EC 5.4.2.2, 5.4.2.7). Catalysed by phosphoglucomutase: pgm1 (125009279), 125011425; phosphoglucomutase / phosphopentomutase: pgm2 (125004325).
- Sedoheptulose => Sedoheptulose 7-phosphate. ATP + Sedoheptulose <=> ADP + Sedoheptulose 7-phosphate (R01844, EC 2.7.1.14). Catalysed by sedoheptulokinase: shpk (125020747).
- 2-Deoxy-D-ribose 1-phosphate <=> 2-Deoxy-D-ribose 5-phosphate (R02749, EC 5.4.2.7). Catalysed by phosphoglucomutase / phosphopentomutase: pgm2.
- 2-Deoxy-D-ribose 5-phosphate <=> D-Glyceraldehyde 3-phosphate. 2-Deoxy-D-ribose 5-phosphate <=> D-Glyceraldehyde 3-phosphate + Acetaldehyde (R01066, EC 4.1.2.4). Catalysed by deoxyribose-phosphate aldolase: dera (124999789).
- Deoxyribose <=> 2-Deoxy-D-ribose 5-phosphate. 2-Deoxy-D-ribose 5-phosphate + ADP <=> Deoxyribose + ATP (R02750, EC 2.7.1.15). Catalysed by ribokinase: rbks.

[Compounds on the reference map, across all species]
Pyruvate; D-Glucose; D-Fructose 6-phosphate; D-Ribose 5-phosphate; D-Glyceraldehyde 3-phosphate; 5-Phospho-alpha-D-ribose 1-diphosphate; D-Ribose; 3-Phospho-D-glycerate; D-Glucono-1,5-lactone; D-Ribulose 5-phosphate; 2-Dehydro-3-deoxy-D-gluconate; beta-D-Glucose; D-Xylulose 5-phosphate; D-Gluconic acid; D-Glycerate; D-Erythrose 4-phosphate; 6-Phospho-D-gluconate; D-Fructose 1,6-bisphosphate; D-Glyceraldehyde; alpha-D-Ribose 1-phosphate; 2-Phospho-D-glycerate; alpha-D-Glucose 6-phosphate; 2-Deoxy-D-ribose 1-phosphate; 2-Deoxy-D-ribose 5-phosphate; D-Ribose 1,5-bisphosphate; beta-D-Glucose 6-phosphate; D-Ribulose 1,5-bisphosphate; 6-Phospho-2-dehydro-D-gluconate; D-Glucono-1,5-lactone 6-phosphate; Deoxyribose; Sedoheptulose; 2-Amino-2-deoxy-D-gluconate; 2-Dehydro-3-deoxy-6-phospho-D-gluconate; Sedoheptulose 7-phosphate; D-arabino-Hex-3-ulose 6-phosphate; 2-Keto-D-gluconic acid; D-Glucosaminate-6-phosphate

[Modules complete in this genome]
- Pentose phosphate pathway (Pentose phosphate cycle) (M00004)
- PRPP biosynthesis, ribose-5P => PRPP (M00005)
- Pentose phosphate pathway, oxidative phase, glucose-6P => ribulose-5P (M00006)
- Pentose phosphate pathway, non-oxidative phase, fructose-6P => ribose-5P (M00007)

[Related pathways]
- Glycolysis / Gluconeogenesis; Pentose and glucuronate interconversions; Galactose metabolism; Purine metabolism; Pyrimidine metabolism; Histidine metabolism; Glyoxylate and dicarboxylate metabolism; Vitamin B6 metabolism
